Organism: Calamus simplicifolius
Source: MapMan bin assignment (PLAZA 5.0)

Genes assigned to this bin (2):
- CALSI_Maker00002570
- CALSI_Maker00027940

MapMan bin: External stimuli response > light > red/far red light > phytochrome-mediated agravitropism > regulator (GIL1)
Identifier: 26.1.1.8.1
Parent bin: External stimuli response > light > red/far red light > phytochrome-mediated agravitropism
